A KEGG organism pathway
Organism: Carlito syrichta (Philippine tarsier) (Eukaryotes > Animals > Mammals > Primates)
Derived from the reference map by orthology, which does not show that the pathway is active here.

Interactions and regulation (reference wiring, genes placed by orthology):
PTCH1 inhibits SMO.
SMURF2/SMURF1 activates PTCH1.
STK36 inhibits SUFU.
GRK4/GRK6/GRK5 activates SMO by phosphorylation.
PRKACB/PRKACA activates SMO by phosphorylation.
CSNK1A1L group (CSNK1A1L, CSNK1A1, CSNK1G3, CSNK1G1, 103275739 [CSNK1E]) activates SMO by phosphorylation.

Genes:
GSK3B (103258382): glycogen synthase kinase-3 beta [K03083; EC 2.7.11.26]
SKP1 (103268314): S-phase kinase-associated protein 1 isoform X2 [K03094]
103273074: S-phase kinase-associated protein 1-like [K03094]
CUL1 (103259717): cullin-1 isoform X1 [K03347]
BTRC (103252024): F-box/WD repeat-containing protein 1A isoform X1 [K03362]
FBXW11 (103268136): F-box/WD repeat-containing protein 11 isoform X2 [K03362]
RBX1 (103260489): E3 ubiquitin-protein ligase RBX1 isoform X2 [K03868; EC 2.3.2.32]
CUL3 (103262278): cullin-3 [K03869]
PRKACB (103253311): cAMP-dependent protein kinase catalytic subunit beta isoform X2 [K04345; EC 2.7.11.11]
PRKACA (103266092): cAMP-dependent protein kinase catalytic subunit alpha [K04345; EC 2.7.11.11]
BMP4 (103251761): bone morphogenetic protein 4 isoform X2 [K04662]
SMURF2 (103269587): E3 ubiquitin-protein ligase SMURF2 [K04678; EC 2.3.2.26]
SMURF1 (103275496): E3 ubiquitin-protein ligase SMURF1 [K04678; EC 2.3.2.26]
PTCH1 (103260565): patched 1 [K06225]
SMO (103265965): smoothened [K06226]
STK36 (103261233): serine/threonine-protein kinase 36 [K06228; EC 2.7.11.1]
SUFU (103252562): suppressor of fused [K06229]
GRK4 (103258067): G protein-coupled receptor kinase 4 [K08291; EC 2.7.11.16]
GRK6 (103269522): G protein-coupled receptor kinase 6 isoform X1 [K08291; EC 2.7.11.16]
GRK5 (103275859): G protein-coupled receptor kinase 5 [K08291; EC 2.7.11.16]
CSNK1A1L (103250326): casein kinase I [K08957; EC 2.7.11.1]
CSNK1A1 (103265719): casein kinase I isoform X2 [K08957; EC 2.7.11.1]
CSNK1G3 (103254900): casein kinase I isoform X4 [K08958; EC 2.7.11.1]
CSNK1G1 (103263035): casein kinase I [K08958; EC 2.7.11.1]
103275739: casein kinase I [K08960; EC 2.7.11.1]
SPOP (103266349): speckle-type POZ protein [K10523]
SPOPL (103273092): speckle-type POZ protein-like isoform X1 [K10523]
HHAT (103268122): protein-cysteine N-palmitoyltransferase HHAT [K24678; EC 2.3.1.-]
DISP1 (103276828): protein dispatched 1 [K24680]

The pathway described above: Hedgehog signaling pathway - fly - Carlito syrichta (Philippine tarsier)
KEGG pathway csyr04341
Class: Environmental Information Processing > Signal transduction
